ecModel_batch_improved (Yeast-Species-GEMs, ec_Eremothecium_sinecaudum_GEM): Biosynthesis of unsaturated fatty acids
Organism: Eremothecium sinecaudum
80 reactions and 9 genes.

- 3-oxooctadecanoyl-CoA + coenzyme A → acetyl-CoA + palmitoyl-CoA in the peroxisome. acetyl-CoA C-acyltransferase (palmitoyl-CoA) (EC 2.3.1.16), encoded by A0A0X8HWX1_9SACH.
- oxygen + palmitoyl-CoA → hexadec-2-enoyl-CoA + hydrogen peroxide in the peroxisome. acyl-CoA oxidase (hexadecanoyl-CoA) (EC 1.3.3.6), encoded by A0A0X8HW00_9SACH.
- 3-oxohexacosanoyl-CoA + coenzyme A → acetyl-CoA + tetracosanoyl-CoA in the peroxisome. acetyl-CoA C-acyltransferase (tetracosanoyl-CoA) (EC 2.3.1.16), encoded by A0A0X8HWX1_9SACH.
- oxygen + tetracosanoyl-CoA → hydrogen peroxide + trans-tetracos-2-enoyl-CoA in the peroxisome. acyl-CoA oxidase (tetracosanoyl-CoA) (EC 1.3.3.6), encoded by A0A0X8HW00_9SACH.
- 3-oxopalmitoyl-CoA + coenzyme A → acetyl-CoA + myristoyl-CoA in the peroxisome. acetyl-CoA C-acyltransferase (myristoyl-CoA) (EC 2.3.1.16), encoded by A0A0X8HWX1_9SACH.
- myristoyl-CoA + oxygen → hydrogen peroxide + trans-tetradec-2-enoyl-CoA in the peroxisome. acyl-CoA oxidase (tetradecanoyl-CoA) (EC 1.3.3.6), encoded by A0A0X8HW00_9SACH.
- 3-oxotetradecanoyl-CoA + coenzyme A → acetyl-CoA + lauroyl-CoA in the peroxisome. acetyl-CoA C-acyltransferase (lauroyl-CoA) (EC 2.3.1.16), encoded by A0A0X8HWX1_9SACH.
- lauroyl-CoA + oxygen → hydrogen peroxide + trans-dodec-2-enoyl-CoA in the peroxisome. acyl-CoA oxidase (dodecanoyl-CoA) (EC 1.3.3.6), encoded by A0A0X8HW00_9SACH.
- 3-oxodecanoyl-CoA + coenzyme A → acetyl-CoA + octanoyl-CoA in the peroxisome. acetyl-CoA C-acyltransferase (octanoyl-CoA) (EC 2.3.1.16), encoded by A0A0X8HWX1_9SACH.
- octanoyl-CoA + oxygen → hydrogen peroxide + trans-oct-2-enoyl-CoA in the peroxisome. acyl-CoA oxidase (octanoyl-CoA) (EC 1.3.3.6), encoded by A0A0X8HW00_9SACH.
- 3-oxolauroyl-CoA + coenzyme A → acetyl-CoA + decanoyl-CoA in the peroxisome. acetyl-CoA C-acyltransferase (decanoyl-CoA) (EC 2.3.1.16), encoded by A0A0X8HWX1_9SACH.
- decanoyl-CoA + oxygen → hydrogen peroxide + trans-dec-2-enoyl-CoA in the peroxisome. acyl-CoA oxidase (decanoyl-CoA) (EC 1.3.3.6), encoded by A0A0X8HW00_9SACH.
- hexacosanoyl-CoA + oxygen → hydrogen peroxide + trans-hexacos-2-enoyl-CoA in the peroxisome. acyl-CoA oxidase (hexacosanoyl-CoA) (EC 1.3.3.6), encoded by A0A0X8HW00_9SACH.
- H+ + NADPH + acetoacetyl-ACP → NADP(+) + 3-hydroxybutanoyl-ACP in the mitochondrion. 3-oxoacyl-ACP reductase (3-hydroxybutanoyl-ACP) (EC 1.1.1.100), encoded by A0A109UZ62_9SACH.
- H+ + NADPH + 3-oxo-hexanoyl-ACP → NADP(+) + 3-hydroxyhexanoyl-ACP in the mitochondrion. 3-oxoacyl-ACP reductase (3-hydroxyhexanoyl-ACP) (EC 1.1.1.100), encoded by A0A109UZ62_9SACH.
- H+ + NADPH + 3-oxo-octanoyl-ACP → NADP(+) + 3-hydroxyoctanoyl-ACP in the mitochondrion. 3-oxoacyl-ACP reductase (3-hydroxyoctanoyl-ACP) (EC 1.1.1.100), encoded by A0A109UZ62_9SACH.
- oxygen + palmitoleoyl-CoA(4-) → hydrogen peroxide + trans-2,cis-9-hexadecadienoyl-CoA in the peroxisome. acyl-CoA oxidase (palmitoleoyl-CoA) (EC 1.3.3.6), encoded by A0A0X8HW00_9SACH.
- oleoyl-CoA + oxygen → hydrogen peroxide + trans-2,cis-9-octadecadienoyl-CoA in the peroxisome. acyl-CoA oxidase (oleoyl-CoA) (EC 1.3.3.6), encoded by A0A0X8HW00_9SACH.
- coenzyme A + acetoacetyl-CoA → 2 acetyl-CoA in the peroxisome. acetyl-CoA C-acyltransferase (acetyl-CoA) (EC 2.3.1.16), encoded by A0A0X8HWX1_9SACH.
- coenzyme A + 3-oxohexanoyl-CoA → acetyl-CoA + butanoyl-CoA in the peroxisome. acetyl-CoA C-acyltransferase (butanoyl-CoA) (EC 2.3.1.16), encoded by A0A0X8HWX1_9SACH.
- oxygen + butanoyl-CoA → hydrogen peroxide + but-2-enoyl-CoA in the peroxisome. acyl-CoA oxidase (butanoyl-CoA) (EC 1.3.3.6), encoded by A0A0X8HW00_9SACH.
- coenzyme A + 3-oxooctanoyl-CoA → acetyl-CoA + hexanoyl-CoA in the peroxisome. acetyl-CoA C-acyltransferase (hexanoyl-CoA) (EC 2.3.1.16), encoded by A0A0X8HWX1_9SACH.
- oxygen + hexanoyl-CoA → hydrogen peroxide + trans-hex-2-enoyl-CoA in the peroxisome. acyl-CoA oxidase (hexanoyl-CoA) (EC 1.3.3.6), encoded by A0A0X8HW00_9SACH.
- coenzyme A + 3-oxoicosanoyl-CoA → acetyl-CoA + stearoyl-CoA in the peroxisome. acetyl-CoA C-acyltransferase (stearoyl-CoA) (EC 2.3.1.16), encoded by A0A0X8HWX1_9SACH.
- oxygen + stearoyl-CoA → hydrogen peroxide + trans-octadec-2-enoyl-CoA in the peroxisome. acyl-CoA oxidase (octadecanoyl-CoA) (EC 1.3.3.6), encoded by A0A0X8HW00_9SACH.
- coenzyme A + 3-oxodocosanoyl-CoA → acetyl-CoA + icosanoyl-CoA in the peroxisome. acetyl-CoA C-acyltransferase (icosanoyl-CoA) (EC 2.3.1.16), encoded by A0A0X8HWX1_9SACH.
- oxygen + icosanoyl-CoA → hydrogen peroxide + trans-icos-2-enoyl-CoA in the peroxisome. acyl-CoA oxidase (icosanoyl-CoA) (EC 1.3.3.6), encoded by A0A0X8HW00_9SACH.
- coenzyme A + 3-oxotetracosanoyl-CoA → acetyl-CoA + docosanoyl-CoA in the peroxisome. acetyl-CoA C-acyltransferase (docosanoyl-CoA) (EC 2.3.1.16), encoded by A0A0X8HWX1_9SACH.
- oxygen + docosanoyl-CoA → hydrogen peroxide + trans-docos-2-enoyl-CoA in the peroxisome. acyl-CoA oxidase (docosanoyl-CoA) (EC 1.3.3.6), encoded by A0A0X8HW00_9SACH.
- coenzyme A + 3-oxo-cis-hexadec-9-enoyl-CoA → acetyl-CoA + cis-tetradec-7-enoyl-CoA in the peroxisome. acetyl-CoA C-acyltransferase (cis-tetradec-7-enoyl-CoA) (EC 2.3.1.16), encoded by A0A0X8HWX1_9SACH.
- oxygen + cis-tetradec-7-enoyl-CoA → hydrogen peroxide + trans-2,cis-7-tetradecadienoyl-CoA in the peroxisome. acyl-CoA oxidase (cis-tetradec-7-enoyl-CoA) (EC 1.3.3.6), encoded by A0A0X8HW00_9SACH.
- coenzyme A + 3-oxo-cis-tetradec-7-enoyl-CoA → acetyl-CoA + cis-dodec-5-enoyl-CoA in the peroxisome. acetyl-CoA C-acyltransferase (cis-dodec-5-enoyl-CoA) (EC 2.3.1.16), encoded by A0A0X8HWX1_9SACH.
- oxygen + cis-dodec-5-enoyl-CoA → hydrogen peroxide + trans-2,cis-5-dodecadienoyl-CoA in the peroxisome. acyl-CoA oxidase (cis-dodec-5-enoyl-CoA) (EC 1.3.3.6), encoded by A0A0X8HW00_9SACH.
- coenzyme A + 3-oxo-cis-dodec-5-enoyl-CoA → acetyl-CoA + cis-dec-3-enoyl-CoA in the peroxisome. acetyl-CoA C-acyltransferase (cis-dec-3-enoyl-CoA) (EC 2.3.1.16), encoded by A0A0X8HWX1_9SACH.
- coenzyme A + 3-oxo-cis-octadec-9-enoyl-CoA → acetyl-CoA + cis-hexadec-7-enoyl-CoA in the peroxisome. acetyl-CoA C-acyltransferase (cis-hexadec-7-enoyl-CoA) (EC 2.3.1.16), encoded by A0A0X8HWX1_9SACH.
- oxygen + cis-hexadec-7-enoyl-CoA → hydrogen peroxide + trans-2,cis-7-hexadecadienoyl-CoA in the peroxisome. acyl-CoA oxidase (cis-hexadec-7-enoyl-CoA) (EC 1.3.3.6), encoded by A0A0X8HW00_9SACH.
- coenzyme A + 3-oxo-cis-hexadec-7-enoyl-CoA → acetyl-CoA + cis-tetradec-5-enoyl-CoA in the peroxisome. acetyl-CoA C-acyltransferase (cis-tetradec-5-enoyl-CoA) (EC 2.3.1.16), encoded by A0A0X8HWX1_9SACH.
- oxygen + cis-tetradec-5-enoyl-CoA → hydrogen peroxide + trans-2,cis-5-tetradecadienoyl-CoA in the peroxisome. acyl-CoA oxidase (cis-tetradec-5-enoyl-CoA) (EC 1.3.3.6), encoded by A0A0X8HW00_9SACH.
- coenzyme A + 3-oxo-cis-tetradec-5-enoyl-CoA → acetyl-CoA + cis-dodec-3-enoyl-CoA in the peroxisome. acetyl-CoA C-acyltransferase (cis-dodec-3-enoyl-CoA) (EC 2.3.1.16), encoded by A0A0X8HWX1_9SACH.
- H+ [endoplasmic reticulum membrane] + 3-oxotetradecanoyl-CoA [endoplasmic reticulum membrane] + NADPH [endoplasmic reticulum membrane] + 2.3641e-06 prot_A0A0X8HST4 [cytoplasm] → NADP(+) [endoplasmic reticulum membrane] + (S)-3-hydroxytetradecanoyl-CoA [endoplasmic reticulum membrane]. B-ketoacyl-CoA reductase ((S)-3-hydroxytetradecanoyl-CoA) (No1), encoded by A0A0X8HST4_9SACH.
- (S)-3-hydroxytetradecanoyl-CoA → H2O + trans-tetradec-2-enoyl-CoA in the endoplasmic reticulum membrane. B-hydroxyacyl-CoA dehydratase (trans-tetradec-2-enoyl-CoA) (EC 4.2.1.134), encoded by A0A109UY94_9SACH.
- H+ + NADPH + trans-tetradec-2-enoyl-CoA → myristoyl-CoA + NADP(+) in the endoplasmic reticulum membrane. trans-2-enoyl-CoA reductase (n-C14:0CoA) (EC 1.3.1.93), encoded by A0A109UX27_9SACH.
- H2O + trans-tetradec-2-enoyl-CoA → (S)-3-hydroxytetradecanoyl-CoA in the endoplasmic reticulum membrane. B-hydroxyacyl-CoA dehydratase (trans-tetradec-2-enoyl-CoA) (reversible) (EC 4.2.1.134), encoded by A0A109UY94_9SACH.
- H+ [endoplasmic reticulum membrane] + 3-oxopalmitoyl-CoA [endoplasmic reticulum membrane] + NADPH [endoplasmic reticulum membrane] + 2.3641e-06 prot_A0A0X8HST4 [cytoplasm] → NADP(+) [endoplasmic reticulum membrane] + (S)-3-hydroxypalmitoyl-CoA [endoplasmic reticulum membrane]. B-ketoacyl-CoA reductase ((S)-3-hydroxypalmitoyl-CoA) (No1), encoded by A0A0X8HST4_9SACH.
- (S)-3-hydroxypalmitoyl-CoA → H2O + trans-hexadec-2-enoyl-CoA in the endoplasmic reticulum membrane. B-hydroxyacyl-CoA dehydratase (trans-hexadec-2-enoyl-CoA) (EC 4.2.1.134), encoded by A0A109UY94_9SACH.
- H+ + NADPH + trans-hexadec-2-enoyl-CoA → palmitoyl-CoA + NADP(+) in the endoplasmic reticulum membrane. trans-2-enoyl-CoA reductase (n-C16:0CoA) (EC 1.3.1.93), encoded by A0A109UX27_9SACH.
- malonyl-CoA [endoplasmic reticulum membrane] + H+ [endoplasmic reticulum membrane] + palmitoyl-CoA [endoplasmic reticulum membrane] + 3.8052e-05 prot_A0A120K1P1 [cytoplasm] → carbon dioxide [endoplasmic reticulum membrane] + coenzyme A [endoplasmic reticulum membrane] + 3-oxooctadecanoyl-CoA [endoplasmic reticulum membrane]. elongase II (3-oxooctadecanoyl-CoA) (No1), encoded by A0A120K1P1_9SACH.
- H+ [endoplasmic reticulum membrane] + 3-oxooctadecanoyl-CoA [endoplasmic reticulum membrane] + NADPH [endoplasmic reticulum membrane] + 2.3641e-06 prot_A0A0X8HST4 [cytoplasm] → NADP(+) [endoplasmic reticulum membrane] + 3-hydroxyoctadecanoyl-CoA [endoplasmic reticulum membrane]. B-ketoacyl-CoA reductase (3-hydroxyoctadecanoyl-CoA) (No1), encoded by A0A0X8HST4_9SACH.
- 3-hydroxyoctadecanoyl-CoA → H2O + trans-octadec-2-enoyl-CoA in the endoplasmic reticulum membrane. B-hydroxyacyl-CoA dehydratase (trans-octadec-2-enoyl-CoA) (EC 4.2.1.134), encoded by A0A109UY94_9SACH.
- H+ + NADPH + trans-octadec-2-enoyl-CoA → stearoyl-CoA + NADP(+) in the endoplasmic reticulum membrane. trans-2-enoyl-CoA reductase (n-C18:0CoA) (EC 1.3.1.93), encoded by A0A109UX27_9SACH.
- malonyl-CoA + H+ + stearoyl-CoA → pmet_r_2157 in the endoplasmic reticulum membrane. elongase II or III (3-oxoicosanoyl-CoA) (arm), encoded by A0A120K1P1_9SACH or A0A109UVV1_9SACH.
- 3.8052e-05 prot_A0A120K1P1 [cytoplasm] + pmet_r_2157 [endoplasmic reticulum membrane] → carbon dioxide [endoplasmic reticulum membrane] + coenzyme A [endoplasmic reticulum membrane] + 3-oxoicosanoyl-CoA [endoplasmic reticulum membrane]. elongase II or III (3-oxoicosanoyl-CoA) (No1), encoded by A0A120K1P1_9SACH.
- H+ [endoplasmic reticulum membrane] + 3-oxoicosanoyl-CoA [endoplasmic reticulum membrane] + NADPH [endoplasmic reticulum membrane] + 2.3641e-06 prot_A0A0X8HST4 [cytoplasm] → NADP(+) [endoplasmic reticulum membrane] + 3-hydroxyicosanoyl-CoA [endoplasmic reticulum membrane]. B-ketoacyl-CoA reductase (3-hydroxyicosanoyl-CoA) (No1), encoded by A0A0X8HST4_9SACH.
- 3-hydroxyicosanoyl-CoA → H2O + trans-icos-2-enoyl-CoA in the endoplasmic reticulum membrane. B-hydroxyacyl-CoA dehydratase (trans-icos-2-enoyl-CoA) (EC 4.2.1.134), encoded by A0A109UY94_9SACH.
- H+ + NADPH + trans-icos-2-enoyl-CoA → icosanoyl-CoA + NADP(+) in the endoplasmic reticulum membrane. trans-2-enoyl-CoA reductase (n-C20:0CoA) (EC 1.3.1.93), encoded by A0A109UX27_9SACH.
- malonyl-CoA + H+ + icosanoyl-CoA → pmet_r_2158 in the endoplasmic reticulum membrane. elongase II or III (3-oxodocosanoyl-CoA) (arm), encoded by A0A120K1P1_9SACH or A0A109UVV1_9SACH.
- 3.8052e-05 prot_A0A120K1P1 [cytoplasm] + pmet_r_2158 [endoplasmic reticulum membrane] → carbon dioxide [endoplasmic reticulum membrane] + coenzyme A [endoplasmic reticulum membrane] + 3-oxodocosanoyl-CoA [endoplasmic reticulum membrane]. elongase II or III (3-oxodocosanoyl-CoA) (No1), encoded by A0A120K1P1_9SACH.
- H+ [endoplasmic reticulum membrane] + 3-oxodocosanoyl-CoA [endoplasmic reticulum membrane] + NADPH [endoplasmic reticulum membrane] + 2.3641e-06 prot_A0A0X8HST4 [cytoplasm] → NADP(+) [endoplasmic reticulum membrane] + 3-hydroxydocosanoyl-CoA [endoplasmic reticulum membrane]. B-ketoacyl-CoA reductase (3-hydroxydocosanoyl-CoA) (No1), encoded by A0A0X8HST4_9SACH.
- 3-hydroxydocosanoyl-CoA → H2O + trans-docos-2-enoyl-CoA in the endoplasmic reticulum membrane. B-hydroxyacyl-CoA dehydratase (trans-docos-2-enoyl-CoA) (EC 4.2.1.134), encoded by A0A109UY94_9SACH.
- H+ + NADPH + trans-docos-2-enoyl-CoA → docosanoyl-CoA + NADP(+) in the endoplasmic reticulum membrane. trans-2-enoyl-CoA reductase (n-C22:0CoA) (EC 1.3.1.93), encoded by A0A109UX27_9SACH.
- malonyl-CoA + H+ + docosanoyl-CoA → pmet_r_2159 in the endoplasmic reticulum membrane. elongase II or III (3-oxotetracosanoyl-CoA) (arm), encoded by A0A120K1P1_9SACH or A0A109UVV1_9SACH.
- 3.8052e-05 prot_A0A120K1P1 [cytoplasm] + pmet_r_2159 [endoplasmic reticulum membrane] → carbon dioxide [endoplasmic reticulum membrane] + coenzyme A [endoplasmic reticulum membrane] + 3-oxotetracosanoyl-CoA [endoplasmic reticulum membrane]. elongase II or III (3-oxotetracosanoyl-CoA) (No1), encoded by A0A120K1P1_9SACH.
- H+ [endoplasmic reticulum membrane] + 3-oxotetracosanoyl-CoA [endoplasmic reticulum membrane] + NADPH [endoplasmic reticulum membrane] + 2.3641e-06 prot_A0A0X8HST4 [cytoplasm] → NADP(+) [endoplasmic reticulum membrane] + 3-hydroxytetracosanoyl-CoA [endoplasmic reticulum membrane]. B-ketoacyl-CoA reductase (3-hydroxytetracosanoyl-CoA) (No1), encoded by A0A0X8HST4_9SACH.
- 3-hydroxytetracosanoyl-CoA → H2O + trans-tetracos-2-enoyl-CoA in the endoplasmic reticulum membrane. B-hydroxyacyl-CoA dehydratase (trans-tetracos-2-enoyl-CoA) (EC 4.2.1.134), encoded by A0A109UY94_9SACH.
- H+ + NADPH + trans-tetracos-2-enoyl-CoA → tetracosanoyl-CoA + NADP(+) in the endoplasmic reticulum membrane. trans-2-enoyl-CoA reductase (n-C24:0CoA) (EC 1.3.1.93), encoded by A0A109UX27_9SACH.
- malonyl-CoA [endoplasmic reticulum membrane] + H+ [endoplasmic reticulum membrane] + tetracosanoyl-CoA [endoplasmic reticulum membrane] + 3.8052e-05 prot_A0A109UVV1 [cytoplasm] → carbon dioxide [endoplasmic reticulum membrane] + coenzyme A [endoplasmic reticulum membrane] + 3-oxohexacosanoyl-CoA [endoplasmic reticulum membrane]. elongase III (3-oxohexacosanoyl-CoA) (No1), encoded by A0A109UVV1_9SACH.
- H+ [endoplasmic reticulum membrane] + 3-oxohexacosanoyl-CoA [endoplasmic reticulum membrane] + NADPH [endoplasmic reticulum membrane] + 2.3641e-06 prot_A0A0X8HST4 [cytoplasm] → NADP(+) [endoplasmic reticulum membrane] + (S)-3-hydroxyhexacosanoyl-CoA [endoplasmic reticulum membrane]. B-ketoacyl-CoA reductase ((S)-3-hydroxyhexacosanoyl-CoA) (No1), encoded by A0A0X8HST4_9SACH.
- (S)-3-hydroxyhexacosanoyl-CoA → H2O + trans-hexacos-2-enoyl-CoA in the endoplasmic reticulum membrane. B-hydroxyacyl-CoA dehydratase (trans-hexacos-2-enoyl-CoA) (EC 4.2.1.134), encoded by A0A109UY94_9SACH.
- H+ + NADPH + trans-hexacos-2-enoyl-CoA → NADP(+) + hexacosanoyl-CoA in the endoplasmic reticulum membrane. trans-2-enoyl-CoA reductase (n-C26:0CoA) (EC 1.3.1.93), encoded by A0A109UX27_9SACH.
- H2O + trans-hexacos-2-enoyl-CoA → (S)-3-hydroxyhexacosanoyl-CoA in the endoplasmic reticulum membrane. B-hydroxyacyl-CoA dehydratase (trans-hexacos-2-enoyl-CoA) (reversible) (EC 4.2.1.134), encoded by A0A109UY94_9SACH.
- H2O + trans-tetracos-2-enoyl-CoA → 3-hydroxytetracosanoyl-CoA in the endoplasmic reticulum membrane. B-hydroxyacyl-CoA dehydratase (trans-tetracos-2-enoyl-CoA) (reversible) (EC 4.2.1.134), encoded by A0A109UY94_9SACH.
- 3.8052e-05 prot_A0A109UVV1 [cytoplasm] + pmet_r_2159 [endoplasmic reticulum membrane] → carbon dioxide [endoplasmic reticulum membrane] + coenzyme A [endoplasmic reticulum membrane] + 3-oxotetracosanoyl-CoA [endoplasmic reticulum membrane]. elongase II or III (3-oxotetracosanoyl-CoA) (No2), encoded by A0A109UVV1_9SACH.
- H2O + trans-docos-2-enoyl-CoA → 3-hydroxydocosanoyl-CoA in the endoplasmic reticulum membrane. B-hydroxyacyl-CoA dehydratase (trans-docos-2-enoyl-CoA) (reversible) (EC 4.2.1.134), encoded by A0A109UY94_9SACH.
- 3.8052e-05 prot_A0A109UVV1 [cytoplasm] + pmet_r_2158 [endoplasmic reticulum membrane] → carbon dioxide [endoplasmic reticulum membrane] + coenzyme A [endoplasmic reticulum membrane] + 3-oxodocosanoyl-CoA [endoplasmic reticulum membrane]. elongase II or III (3-oxodocosanoyl-CoA) (No2), encoded by A0A109UVV1_9SACH.
- H2O + trans-icos-2-enoyl-CoA → 3-hydroxyicosanoyl-CoA in the endoplasmic reticulum membrane. B-hydroxyacyl-CoA dehydratase (trans-icos-2-enoyl-CoA) (reversible) (EC 4.2.1.134), encoded by A0A109UY94_9SACH.
- pmet_r_2157 [endoplasmic reticulum membrane] + 3.8052e-05 prot_A0A109UVV1 [cytoplasm] → carbon dioxide [endoplasmic reticulum membrane] + coenzyme A [endoplasmic reticulum membrane] + 3-oxoicosanoyl-CoA [endoplasmic reticulum membrane]. elongase II or III (3-oxoicosanoyl-CoA) (No2), encoded by A0A109UVV1_9SACH.
- H+ [endoplasmic reticulum membrane] + stearoyl-CoA [endoplasmic reticulum membrane] + oxygen [endoplasmic reticulum membrane] + NADH [endoplasmic reticulum membrane] + 0.00079365 prot_A0A109UYU0 [cytoplasm] → 2 H2O [endoplasmic reticulum membrane] + NAD [endoplasmic reticulum membrane] + oleoyl-CoA [endoplasmic reticulum membrane]. stearoyl-CoA desaturase (n-C18:0CoA -> n-C18:1CoA), ER membrane (No1), encoded by A0A109UYU0_9SACH.
- H2O + trans-octadec-2-enoyl-CoA → 3-hydroxyoctadecanoyl-CoA in the endoplasmic reticulum membrane. B-hydroxyacyl-CoA dehydratase (trans-octadec-2-enoyl-CoA) (reversible) (EC 4.2.1.134), encoded by A0A109UY94_9SACH.
- H+ [endoplasmic reticulum membrane] + palmitoyl-CoA [endoplasmic reticulum membrane] + oxygen [endoplasmic reticulum membrane] + NADH [endoplasmic reticulum membrane] + 0.00055556 prot_A0A109UYU0 [cytoplasm] → 2 H2O [endoplasmic reticulum membrane] + palmitoleoyl-CoA(4-) [endoplasmic reticulum membrane] + NAD [endoplasmic reticulum membrane]. palmitoyl-CoA desaturase (n-C16:0CoA -> n-C16:1CoA), ER membrane (No1), encoded by A0A109UYU0_9SACH.
- H2O + trans-hexadec-2-enoyl-CoA → (S)-3-hydroxypalmitoyl-CoA in the endoplasmic reticulum membrane. B-hydroxyacyl-CoA dehydratase (trans-hexadec-2-enoyl-CoA) (reversible) (EC 4.2.1.134), encoded by A0A109UY94_9SACH.